G1/S transition

Organism: Fraxinus excelsior (European ash)
Source: Plant Reactome R-FEX-9640887

Inferred computationally, by protein orthology, from the curated rice pathway; names of forms and residue numbers follow that pathway's proteins.

Parent pathway: Mitosis
Child pathways:
- Assembly of pre-replication complex (followed by: Activation of pre-replication complex)
- Activation of pre-replication complex

Steps in order:

Step 1: Activation of E2F:DP complex
Reaction: DP:E2F:RBR => DP:E2F + phospho-FRAEX38873_v2_000250600
Takes place in: nucleoplasm
Catalyst: Phospho-CDKA:CycD, cyclin-dependent protein serine/threonine kinase activity (EC 2.7.11.22)
Where:
  DP:E2F:RBR = complex of Homologues of DP transcription factor, Homologues of E2F1, FRAEX38873_v2_000250600
  Homologues of DP transcription factor = any of FRAEX38873_v2_000270780, FRAEX38873_v2_000081540, FRAEX38873_v2_000096090
  Homologues of E2F1 = any of FRAEX38873_v2_000184210, FRAEX38873_v2_000112330, FRAEX38873_v2_000210360, FRAEX38873_v2_000376830, FRAEX38873_v2_000061150, FRAEX38873_v2_000376340, FRAEX38873_v2_000231220
  DP:E2F = complex of Homologues of DP transcription factor, Homologues of E2F1
  phospho-FRAEX38873_v2_000250600: with phosphorylated residue
  Phospho-CDKA:CycD = complex of CycD, Homologues of Phospho-CDKA-1
  CycD = any of Homologues of CycD2-1, Homologues of CycD3-2, Homologues of CycD4-1
  Homologues of CycD2-1 = any of FRAEX38873_v2_000202080, FRAEX38873_v2_000046720, FRAEX38873_v2_000256500
  Homologues of CycD3-2 = any of FRAEX38873_v2_000390610, FRAEX38873_v2_000227170, FRAEX38873_v2_000181170, FRAEX38873_v2_000237120, FRAEX38873_v2_000067960, FRAEX38873_v2_000249480, FRAEX38873_v2_000080370, FRAEX38873_v2_000017730, FRAEX38873_v2_000287130, FRAEX38873_v2_000284280, FRAEX38873_v2_000097490
  Homologues of CycD4-1 = any of FRAEX38873_v2_000033030, FRAEX38873_v2_000265940, FRAEX38873_v2_000028910, FRAEX38873_v2_000184910, FRAEX38873_v2_000287310
  Homologues of Phospho-CDKA-1 = any of phospho-FRAEX38873_v2_000225940, phospho-FRAEX38873_v2_000256900, phospho-FRAEX38873_v2_000341990, phospho-FRAEX38873_v2_000078590
  phospho-FRAEX38873_v2_000225940: with phosphorylated residue
  phospho-FRAEX38873_v2_000256900: with phosphorylated residue
  phospho-FRAEX38873_v2_000341990: with phosphorylated residue
  phospho-FRAEX38873_v2_000078590: with phosphorylated residue

Members (sub-pathways included) (71): FRAEX38873_v2_000002330, FRAEX38873_v2_000017450, FRAEX38873_v2_000017730, FRAEX38873_v2_000028910, FRAEX38873_v2_000033030, FRAEX38873_v2_000035180, FRAEX38873_v2_000042700, FRAEX38873_v2_000046720, FRAEX38873_v2_000050550, FRAEX38873_v2_000061150, FRAEX38873_v2_000067960, FRAEX38873_v2_000078590, FRAEX38873_v2_000080370, FRAEX38873_v2_000081540, FRAEX38873_v2_000096090, FRAEX38873_v2_000097490, FRAEX38873_v2_000100010, FRAEX38873_v2_000101690, FRAEX38873_v2_000110510, FRAEX38873_v2_000110940, FRAEX38873_v2_000112330, FRAEX38873_v2_000118040, FRAEX38873_v2_000130570, FRAEX38873_v2_000135930, FRAEX38873_v2_000145440, FRAEX38873_v2_000172810, FRAEX38873_v2_000175620, FRAEX38873_v2_000176580, FRAEX38873_v2_000181170, FRAEX38873_v2_000184210, FRAEX38873_v2_000184910, FRAEX38873_v2_000199060, FRAEX38873_v2_000202080, FRAEX38873_v2_000202590, FRAEX38873_v2_000210360, FRAEX38873_v2_000225940, FRAEX38873_v2_000227170, FRAEX38873_v2_000231220, FRAEX38873_v2_000234150, FRAEX38873_v2_000237120, FRAEX38873_v2_000237800, FRAEX38873_v2_000241430, FRAEX38873_v2_000245900, FRAEX38873_v2_000249480, FRAEX38873_v2_000250600, FRAEX38873_v2_000254790, FRAEX38873_v2_000256250, FRAEX38873_v2_000256500, FRAEX38873_v2_000256900, FRAEX38873_v2_000263920, FRAEX38873_v2_000265940, FRAEX38873_v2_000270780, FRAEX38873_v2_000273990, FRAEX38873_v2_000278500, FRAEX38873_v2_000279290, FRAEX38873_v2_000284280, FRAEX38873_v2_000287130, FRAEX38873_v2_000287310, FRAEX38873_v2_000288710, FRAEX38873_v2_000309350, FRAEX38873_v2_000322850, FRAEX38873_v2_000337800, FRAEX38873_v2_000341990, FRAEX38873_v2_000346760, FRAEX38873_v2_000376340, FRAEX38873_v2_000376830, FRAEX38873_v2_000381770, FRAEX38873_v2_000389510, FRAEX38873_v2_000390610, FRAEX38873_v2_000395560, FRAEX38873_v2_000399920